Pyrimidine biosynthesis in Thiocystis violascens DSM 198

Genome GCF_000227745.2 (Gammaproteobacteria); 10 of 10 orthologous groups present.

- PyrB, Asparta (COG0540; Hte carbamoyltransferase, catalytic subunit): THIVI_RS16060 (WP_014779594.1, 332 aa)
- PyrC, Dihydroorotase (COG0418; EC 3.5.2.3): THIVI_RS01145 (WP_014776813.1, 358 aa)
  (S)-dihydroorotate + H2O = N-carbamoyl-L-aspartate + H(+)
- AllB, Dihydroorotase (COG0044; EC 3.5.2.3): THIVI_RS16065 (WP_014779595.1, 430 aa)
  (S)-dihydroorotate + H2O = N-carbamoyl-L-aspartate + H(+)
- PyrD, Dihydroorotate dehydrogenase (COG0167; EC 1.3.5.2): THIVI_RS14580 (WP_014779310.1, 359 aa), THIVI_RS18450 (WP_014780045.1, 338 aa)
  (S)-dihydroorotate + a quinone = orotate + a quinol
- PyrE, Orotate phosphoribosyltransferase (COG0461; EC 2.4.2.10): THIVI_RS16160 (WP_014779614.1, 213 aa)
  orotidine 5'-phosphate + diphosphate = orotate + 5-phospho-alpha-D-ribose 1-diphosphate
- PyrF, Orotidine-5'-phosphate decarboxylase (COG0284; EC 4.1.1.23): THIVI_RS02600 (WP_014777093.1, 241 aa)
  orotidine 5'-phosphate + H(+) = UMP + CO2
- Adk, Adenylate kinase (COG0563; EC 2.7.4.3): THIVI_RS03020 (WP_014777172.1, 219 aa)
  AMP + ATP = 2 ADP
- PyrH, Uridylate kinase (COG0528; EC 2.7.4.22): THIVI_RS13350 (WP_014779099.1, 240 aa)
  UMP + ATP = UDP + ADP
- Ndk, Nucleoside diphosphate kinase (COG0105; EC 2.7.4.6): THIVI_RS13270 (WP_014779083.1, 142 aa)
  (1) a ribonucleoside 5'-diphosphate + ATP = a ribonucleoside 5'-triphosphate + ADP. (2) a 2'-deoxyribonucleoside 5'-diphosphate + ATP = a 2'-deoxyribonucleoside 5'-triphosphate + ADP
- PyrG, CTP synthase (UTP-ammonia lyase) (COG0504; EC 6.3.4.2): THIVI_RS19185 (WP_014780191.1, 547 aa)
  UTP + L-glutamine + ATP + H2O = CTP + L-glutamate + ADP + phosphate + 2 H(+)
